Pathway: Vancomycin resistance - Phocaeicola salanitronis
KEGG pathway bsa01502
Organism: Phocaeicola salanitronis (Prokaryotes > Bacteria > Bacteroidota > Phocaeicola)
The steps and any description are KEGG's general ones. This genome's genes are matched to them by orthology.
Class: Human Diseases > Drug resistance: antimicrobial

Vancomycin (VCM) is a glycopeptide antibiotic agent that inhibits the synthesis of peptidolgycan in the production of bacterial cell walls. It is active in most Gram-positive bacteria and acts by binding to the D-Ala-D-Ala C-terminus of pentapeptide, thus blocking the addition of subunits to the peptidoglycan backbone. The resistance to VCM was first described among enterococci in the late 1980s in Europe. Subsequently, vancomycin-resistant enteococci (VRE) have been observed in many countries. The genes encoding resistance are carried on plasmids that can tranfer themselves from cell to cell and on tranponsons that can jump from plamids to the chromosome. Up to now, at least six resistance operon types are characterized, namely VanA, VanB, VanC, VanD, VanE and VanG. The VanA and VanB operons are detected on plasmids or in the chromosome, whereas the rest are found in the chromosome. In addition, Streptomyces, which is non-pathogenic, non-glycopeptide-producing actinomycete, also shows high-level resistance to VCM. In Streptomyces, novel genes (vanK and vanJ) are characterized with no counterparts found in the resistance clusters of pathogenic bacteria. The expression of vancomycin resistance pathway is induced by the VanS-VanR two component system, and D-Ala-D-Lac or D-Ala-D-Ser dipsipeptides are formed in place of D-Ala-D-Ala dipeptide. Thus, VCM cannot bind to pentadepsipeptide[D-Lac] or pentadepsipeptide[D-Ser]. The D-Ala-D-Lac variation shows high levels of resistance to VCM, especially in VanA type, wheras the D-Ala-D-Ser variation shows low levels of resistance. The modified pepidoglycan can interact with cross-linking enzymes (PBPs), thus cell wall is successfully formed.

## Genes
* Bacsa_1450: D-alanine--D-alanine ligase [K01921; EC 6.3.2.4]
* Bacsa_1763: Alanine racemase [K01798; EC 5.1.1.1, 6.3.2.10]
* Bacsa_1619: UDP-N-acetylmuramoylalanyl-D-glutamyl-2,6-diaminopimelate/D-alanyl-D-alanyl ligase [K01929; EC 6.3.2.10]
* Bacsa_2034: Phospho-N-acetylmuramoyl-pentapeptide-transferas e [K01000; EC 2.7.8.13]
* Bacsa_2031: UDP-N-acetylglucosamine--N-acetylmuramyl-(pentapeptide) pyrophosphoryl-undecaprenol N-acetylglucosamine transferase [K02563; EC 2.4.1.227]
